Nucleotide Metabolism in Salinicoccus luteus DSM 17002
Subsystem of EMBL GEMs Salinicoccus luteus DSM 17002, a genome-scale metabolic model of Salinicoccus luteus DSM 17002. It holds 3 reactions and 3 genes.
The model file names no subsystems; reactions are grouped by the subsystem or pathway that their identifiers have in BiGG, VMH, KEGG or MetaCyc, so a group may be only a fragment of its pathway.

1. CMP deaminase, EC 3.5.4.12
   CMP + H+ + H2O => Ammonium + UMP  (cytosol)
   Genes: WP_031548986.1

2. CTP synthase  NH3, EC 6.3.4.2
   ATP + Ammonium + UTP => ADP + CTP + 2 H+ + Phosphate  (cytosol)
   Genes: WP_031545280.1

3. 5-Methylcytosine aminohydrolase, EC 3.5.4.1
   H+ + H2O + 5-Methylcytosine <=> Ammonium + Thymine  (cytosol)
   Genes: WP_031545887.1